Organism: Gluconobacter kanchanaburiensis NBRC 103587. Proteins placed by automatic annotation (unreviewed entries).

Sub-pathway: 2-hydroxy-3-oxobutyl phosphate from D-ribulose 5-phosphate
Step 1 of 1: 3,4-dihydroxy-2-butanone-4-phosphate synthase (EC 4.1.99.12); GTP cyclohydrolase II (EC 3.5.4.25). Genes: ribA (GKA01_07950, A0A511B5C3)
  D-ribulose 5-phosphate = (2S)-2-hydroxy-3-oxobutyl phosphate + formate + H(+) [RHEA:18457]
  GTP + 4 H2O = 2,5-diamino-6-hydroxy-4-(5-phosphoribosylamino)-pyrimidine + formate + 2 phosphate + 3 H(+) [RHEA:23704]

Sub-pathway: riboflavin from 2-hydroxy-3-oxobutyl phosphate and 5-amino-6-(D-ribitylamino)uracil
Step 1 of 2: 6,7-dimethyl-8-ribityllumazine synthase (EC 2.5.1.78). Genes: ribH (GKA01_07940, A0A511BCQ8)
  (2S)-2-hydroxy-3-oxobutyl phosphate + 5-amino-6-(D-ribitylamino)uracil = 6,7-dimethyl-8-(1-D-ribityl)lumazine + phosphate + 2 H2O + H(+) [RHEA:26152]

Not placed at a step:
Other members. Genes: GKA01_07970 (A0A511B570)

Pathway: riboflavin biosynthesis (cofactor biosynthesis) in Gluconobacter kanchanaburiensis NBRC 103587.
